Organism: Lactovum miscens. Proteins placed by automatic annotation (unreviewed entries).

Sub-pathway: IMP from hypoxanthine
Step 1 of 1: hypoxanthine phosphoribosyltransferase (EC 2.4.2.8). Genes: HNQ37_000198 (A0A841C6F8)
  IMP + diphosphate = hypoxanthine + 5-phospho-alpha-D-ribose 1-diphosphate [RHEA:17973]
  GMP + diphosphate = guanine + 5-phospho-alpha-D-ribose 1-diphosphate [RHEA:25424]

Pathway: IMP biosynthesis via salvage pathway (purine metabolism) in Lactovum miscens.
